L-tryptophan biosynthesis in Haloferula luteola

Class: Amino-acid biosynthesis. Proteins placed by automatic annotation (unreviewed entries).

Sub-pathway: L-tryptophan from chorismate
Step 1 of 5: anthranilate synthase (EC 4.1.3.27). Genes: trpE (HNR46_001967, A0A840VAL6)
  chorismate + L-glutamine = anthranilate + pyruvate + L-glutamate + H(+) [RHEA:21732]
Step 2 of 5: anthranilate phosphoribosyltransferase (EC 2.4.2.18). Genes: trpD (HNR46_000063, A0A840UVM8)
  N-(5-phospho-beta-D-ribosyl)anthranilate + diphosphate = 5-phospho-alpha-D-ribose 1-diphosphate + anthranilate [RHEA:11768]
Step 3 of 5: phosphoribosylanthranilate isomerase (EC 5.3.1.24). Genes: trpF (HNR46_003523, A0A840VF65)
  N-(5-phospho-beta-D-ribosyl)anthranilate = 1-(2-carboxyphenylamino)-1-deoxy-D-ribulose 5-phosphate [RHEA:21540]
Step 4 of 5: indole-3-glycerol-phosphate synthase (EC 4.1.1.48). Genes: trpC (HNR46_003079, A0A840VJG0)
  1-(2-carboxyphenylamino)-1-deoxy-D-ribulose 5-phosphate + H(+) = (1S,2R)-1-C-(indol-3-yl)glycerol 3-phosphate + CO2 + H2O [RHEA:23476]
Step 5 of 5: tryptophan synthase (EC 4.2.1.20). Genes: trpB (HNR46_000599, A0A840UXC0), trpA (HNR46_002843, A0A840V3L9)
  (1S,2R)-1-C-(indol-3-yl)glycerol 3-phosphate + L-serine = D-glyceraldehyde 3-phosphate + L-tryptophan + H2O [RHEA:10532]
